Multi-process regulation > pyrophosphate homeostasis > proton-translocating pyrophosphatase (VHP1)
Panicum hallii, MapMan bin assignment (PLAZA 5.0)

Identifier: 27.6.3
Parent bin: Multi-process regulation > pyrophosphate homeostasis

Genes assigned to this bin (6):
Pahal.1G064300, Pahal.1G434800, Pahal.3G127900, Pahal.4G069800, Pahal.4G306900, Pahal.5G342400
